Organism: Rattus norvegicus (translated from human by orthology)
Evidence: text mining, prediction, high-throughput screens or automatic expansion of pathway diagrams; not curated as such by hand

Text-mined or predicted regulation:
Transcription factors without a cited paper, each regulates transcription of [this gene product]: Spi1 [ENCODE-proximal]; Tfap2c [PAZAR, DoRothEA confidence D]

Target: A6J8Q1
Identifier: A6J8Q1